Organism: Canis lupus familiaris

Receptors in cell-cell communication lists:
- ACKR4: listed by ConnectomeDB2025; inferred from the human pair; PMID 23341447, 32480426
- CCR10: listed by ConnectomeDB2025; inferred from the human pair; PMID 10706668
- CCR7: listed by ConnectomeDB2025; inferred from the human pair; PMID 11342595, 9153236, 9507024
- CCRL2: listed by ConnectomeDB2025; inferred from the human pair; PMID 20002784

Ligand: CCL19